AGORA2 Kallipyga massiliensis ph2: Citric acid cycle
Organism: Kallipyga massiliensis ph2
9 reactions and 7 genes.
Reactions are grouped by the subsystem they have in other AGORA2 strains.

- Citrate -> Acetate + Oxaloacetate in the cytoplasm. Citrate Lyase (EC 4.1.3.6), encoded by g.206992.CDS.747 or g.206992.CDS.598 or g.206992.CDS.648. Rhea 10763; KEGG R00362; MetaNetX MNXR96731.
- ITP(3-) + Oxaloacetate <-> CO2 + IDP(3-) + Phosphoenolpyruvate in the cytoplasm. ITP oxaloacetate carboxy lyase adding ITP phosphoenolpyruvate forming, encoded by g.206992.CDS.1541. MetaNetX MNXR71850.
- ATP + Oxaloacetate <-> ADP + CO2 + Phosphoenolpyruvate in the cytoplasm. phosphoenolpyruvate carboxykinase (EC 4.1.1.49), encoded by g.206992.CDS.446. MetaNetX MNXR4383.
- Fumarate + Menaquinol 8 -> Menaquinone 8 + Succinate in the cytoplasm. fumarate reductase (EC 1.3.99.1), encoded by unknown genes and g.206992.CDS.855 and unknown gene. MetaNetX MNXR26704.
- FAD + Succinate <-> FADH2 + Fumarate in the cytoplasm. succinate dehydrogenase (EC 1.3.5.2), encoded by g.206992.CDS.855. MetaNetX MNXR82874.
- 2-Demethylmenaquinol 8 + Fumarate -> 2-Demethylmenaquinone 8 + Succinate in the cytoplasm. fumarate reductase (EC 1.3.99.1), encoded by unknown genes and g.206992.CDS.855 and unknown gene. MetaNetX MNXR69006.
- Ubiquinone-8 + Succinate -> Fumarate + Ubiquinol-8 in the cytoplasm. succinate dehydrogenase (irreversible) (EC 1.3.5.2), encoded by g.206992.CDS.855 and unknown genes. MetaNetX MNXR69008.
- Fumarate + Ubiquinol-8 -> Ubiquinone-8 + Succinate in the cytoplasm. fumarate reductase (EC 1.3.99.1), no gene assigned.
- Fumarate + H2O <-> L-malate in the cytoplasm. Fumarase (EC 4.2.1.2), encoded by g.206992.CDS.23. Rhea 12463; KEGG R01082; MetaNetX MNXR99705.

Genes: g.206992.CDS.747, g.206992.CDS.598, g.206992.CDS.648, g.206992.CDS.855, g.206992.CDS.23, g.206992.CDS.1541, g.206992.CDS.446